Organism: Thermodesulfomicrobium WS, genome GCF_027925145.1 (Thermodesulfobacteriota); 1 of 17 orthologous groups of one pathway present.

- Ycf3, Photosystem I assembly protein Ycf3, contains TPR repeats (COG5713): QMF81_RS07035 (WP_281750044.1, 439 aa)
Not found in this genome: PsaA (COG5701), PsaB (COG5702), PsaC (COG5703), PsaD (COG5704), PsaE (COG5705), PsaF (COG5706), PsaI (COG5707), PsaJ (COG5708), PsaK (COG5709), PsaL (COG5710), PsaM (COG5711), Ycf4 (COG5712), Ycf37 (COG5714), Ycf33 (COG5715), LHCA5 (COG5743), PsaX (COG5745)

Pathway or system: Photosystem I.
